MapMan bin: Protein homeostasis > protein quality control > Hsp90 chaperone system > chaperone (Hsp90)
Species: Digitaria exilis
Database: MapMan bin assignment (PLAZA 5.0)
Identifier: 19.1.6.1
Parent bin: Protein homeostasis > protein quality control > Hsp90 chaperone system

Genes assigned to this bin (19):
- Dexi2B01G0019300
- Dexi4A01G0023550
- Dexi6A01G0010240
- Dexi3A01G0031130
- Dexi2A01G0020460
- Dexi3B01G0032530
- Dexi6A01G0017390
- Dexi2A01G0033590
- Dexi6A01G0017430
- Dexi7B01G0000700
- DexiUA01G0000610
- Dexi2B01G0019820
- Dexi6B01G0016060
- Dexi6B01G0016000
- Dexi4B01G0022960
- Dexi2A01G0021190
- Dexi6A01G0015810
- Dexi6B01G0016020
- Dexi6B01G0015390
